MapMan bin: RNA processing > organelle machinery > pre-RNA splicing > mitochondrial RNA splicing > trans-splicing factor (OTP43)
Species: Arabidopsis thaliana
Database: MapMan bin assignment (MapMan store resource 532)
Identifier: 16.6.1.2.7
Parent bin: RNA processing > organelle machinery > pre-RNA splicing > mitochondrial RNA splicing

Genes assigned to this bin (1):
- OTP43 (Pentatricopeptide repeat (PPR) superfamily protein)
